Incisional Hernia
Mus musculus, Rat Genome Database disease ontology annotations

Protrusion of tissue at or near the site of an incision from a previous surgery.

Identifier: DOID:9000766
Synonyms: Incisional Hernias; Postoperative Hernia; Postoperative Hernias
Parent terms: is a enterocele; is a Postoperative Complications
Evidence codes: ISO sequence orthology

Genes annotated directly (1):
- Efemp1 (epidermal growth factor-containing fibulin-like extracellular matrix protein 1): ISO from ClinVar PMID:28492532
